UMP biosynthesis via salvage pathway in Aquibium oceanicum

Class: Pyrimidine metabolism. Proteins placed by automatic annotation (unreviewed entries).

Sub-pathway: UMP from uracil
Step 1 of 1: uracil phosphoribosyltransferase (EC 2.4.2.9). Genes: upp (BSQ44_02920, A0A1L3SM54)
  UMP + diphosphate = 5-phospho-alpha-D-ribose 1-diphosphate + uracil [RHEA:13017]
